Organism: Micrococcus terreus. Proteins placed by automatic annotation (unreviewed entries).

Member: glycerol-3-phosphate dehydrogenase [NAD(P)(+)] (EC 1.1.1.94); glycerol-3-phosphate dehydrogenase (NAD(+)) (EC 1.1.1.8). Genes: gpsA (SAMN04487966_102179, A0A1I7MGS6)
  sn-glycerol 3-phosphate + NAD(+) = dihydroxyacetone phosphate + NADH + H(+) [RHEA:11092]
  sn-glycerol 3-phosphate + NADP(+) = dihydroxyacetone phosphate + NADPH + H(+) [RHEA:11096]

Pathway: glycerophospholipid metabolism (membrane lipid metabolism) in Micrococcus terreus.
